EMBL GEMs Pacificimonas flava JLT2012: Aromatic Compound degradation
Organism: Pacificimonas flava JLT2012
3 reactions and 1 gene.
The model file names no subsystems; reactions are grouped by the subsystem or pathway that their identifiers have in BiGG, VMH, KEGG or MetaCyc, so a group may be only a fragment of its pathway.

1. Benzoylsuccinyl-CoA thiolase
   CoA + 4 H+ + O-Succinylbenzoyl-CoA <=> Succinyl-CoA + Benzoyl-CoA  (cytosol)

2. Succinyl:benzoate CoA transferase
   4 H+ + Succinyl-CoA + Benzoate <=> Succinate + Benzoyl-CoA  (cytosol)

3. Benzaldehyde dehydrogenase, EC 1.2.1.29
   H2O + NAD+ + Benzaldehyde => 2 H+ + NADH + Benzoate  (cytosol)
   Genes: WP_088712477.1